Transport, extracellular in Peptoniphilus obesi ph1
Subsystem of AGORA2 Peptoniphilus obesi ph1, a genome-scale metabolic model of Peptoniphilus obesi ph1, version 2.01. It holds 101 reactions and 58 genes.
Reactions are grouped by the subsystem they have in other AGORA2 strains.

1. 1,2 diacylglycerol transport (extracellular to cytoplasm, n-C18:0) (12DGR180ti)
   1,2-Diacyl-sn-glycerol (dioctadecanoyl, n-C18:0) [extracellular] => 1,2-Diacyl-sn-glycerol (dioctadecanoyl, n-C18:0) [cytoplasm]

2. 4-Hydroxybenzoate transport via proton symport (4HBZt2)
   4-hydroxybenzoate [extracellular] + H+ [extracellular] <=> 4-hydroxybenzoate [cytoplasm] + H+ [cytoplasm]

3. acetate transporter (ACtr)
   Acetate [extracellular] <=> Acetate [cytoplasm]

4. adenine transport in via proton symport, reversible (ADEt2r)
   Adenine [extracellular] + H+ [extracellular] <=> Adenine [cytoplasm] + H+ [cytoplasm]

5. L-alanyl-L-aspartate transport via ABC system (ALAASPabc)
   L-alanyl-L-aspartate [extracellular] + ATP [cytoplasm] + H2O [cytoplasm] => ADP [cytoplasm] + L-alanyl-L-aspartate [cytoplasm] + H+ [cytoplasm] + phosphate [cytoplasm]
   Genes: HGPB_RS01715 or HGPB_RS02855 or HGPB_RS05575 or HGPB_RS05585 or HGPB_RS02860 or HGPB_RS05580 or HGPB_RS02875 or HGPB_RS01735 or HGPB_RS05595

6. L-alanyl-L-glutamine transport via ABC system (ALAGLNabc)
   L-alanyl-L-glutamine [extracellular] + ATP [cytoplasm] + H2O [cytoplasm] => ADP [cytoplasm] + L-alanyl-L-glutamine [cytoplasm] + H+ [cytoplasm] + phosphate [cytoplasm]
   Genes: HGPB_RS05575 or HGPB_RS02855 or HGPB_RS01715 or HGPB_RS05585 or HGPB_RS02860 or HGPB_RS05580 or HGPB_RS02875 or HGPB_RS01735 or HGPB_RS05595

7. L-alanyl-L-glutamate transport via ABC system (ALAGLUabc)
   L-alanyl-L-glutamate [extracellular] + ATP [cytoplasm] + H2O [cytoplasm] => ADP [cytoplasm] + L-alanyl-L-glutamate [cytoplasm] + H+ [cytoplasm] + phosphate [cytoplasm]
   Genes: HGPB_RS01715 or HGPB_RS02855 or HGPB_RS05575 or HGPB_RS05585 or HGPB_RS05580 or HGPB_RS02860 or HGPB_RS01735 or HGPB_RS02875 or HGPB_RS05595

8. L-alanylglycine transport via ABC system (ALAGLYabc)
   L-alanylglycine [extracellular] + ATP [cytoplasm] + H2O [cytoplasm] => ADP [cytoplasm] + L-alanylglycine [cytoplasm] + H+ [cytoplasm] + phosphate [cytoplasm]
   Genes: HGPB_RS01715 or HGPB_RS05575 or HGPB_RS02855 or HGPB_RS05585 or HGPB_RS02860 or HGPB_RS05580 or HGPB_RS02875 or HGPB_RS01735 or HGPB_RS05595

9. L-alanyl-L-histidine transport via ABC system (ALAHISabc)
   L-alanyl-L-histidine [extracellular] + ATP [cytoplasm] + H2O [cytoplasm] => ADP [cytoplasm] + L-alanyl-L-histidine [cytoplasm] + H+ [cytoplasm] + phosphate [cytoplasm]
   Genes: HGPB_RS05575 or HGPB_RS02855 or HGPB_RS01715 or HGPB_RS05585 or HGPB_RS05580 or HGPB_RS02860 or HGPB_RS02875 or HGPB_RS01735 or HGPB_RS05595

10. L-alanyl-L-leucine transport via ABC system (ALALEUabc)
   L-alanyl-L-leucine [extracellular] + ATP [cytoplasm] + H2O [cytoplasm] => ADP [cytoplasm] + L-alanyl-L-leucine [cytoplasm] + H+ [cytoplasm] + phosphate [cytoplasm]
   Genes: HGPB_RS01715 or HGPB_RS05575 or HGPB_RS02855 or HGPB_RS05585 or HGPB_RS05580 or HGPB_RS02860 or HGPB_RS01735 or HGPB_RS02875 or HGPB_RS05595

11. L-alanyl-L-threonine transport via ABC system (ALATHRabc)
   L-alanyl-L-threonine [extracellular] + ATP [cytoplasm] + H2O [cytoplasm] => ADP [cytoplasm] + L-alanyl-L-threonine [cytoplasm] + H+ [cytoplasm] + phosphate [cytoplasm]
   Genes: HGPB_RS05575 or HGPB_RS02855 or HGPB_RS01715 or HGPB_RS05585 or HGPB_RS02860 or HGPB_RS05580 or HGPB_RS02875 or HGPB_RS01735 or HGPB_RS05595

12. L-alanine transport in via proton symport (ALAt2)
   L-alanine [extracellular] + H+ [extracellular] => L-alanine [cytoplasm] + H+ [cytoplasm]
   Genes: HGPB_RS06715

13. Alanine-Sodium symporter (ALAt4r)
   L-alanine [extracellular] + Sodium [extracellular] <=> L-alanine [cytoplasm] + Sodium [cytoplasm]
   Genes: HGPB_RS01890

14. L-arabinose transport via ABC system (ARBabc), EC 3.6.3.17
   L-arabinose [extracellular] + ATP [cytoplasm] + H2O [cytoplasm] => ADP [cytoplasm] + L-arabinose [cytoplasm] + H+ [cytoplasm] + phosphate [cytoplasm]
   Genes: HGPB_RS04980

15. arsenobetaine transport in via proton symport (ARSENBt2)
   Arsenobetaine [extracellular] + H+ [extracellular] <=> Arsenobetaine [cytoplasm] + H+ [cytoplasm]
   Genes: HGPB_RS05505

16. L-aspartate reversible transport via proton symport (ASPt2r)
   L-aspartate [extracellular] + H+ [extracellular] <=> L-aspartate [cytoplasm] + H+ [cytoplasm]

17. Biotin transport via ABC system (BTNabc)
   ATP [cytoplasm] + Biotin [extracellular] + H2O [cytoplasm] => ADP [cytoplasm] + Biotin [cytoplasm] + H+ [cytoplasm] + phosphate [cytoplasm]
   Genes: HGPB_RS06360 or HGPB_RS06355 or HGPB_RS07335

18. Butyrate Transport via Proton Symport, Reversible (BUTt2r)
   Butyrate [extracellular] + H+ [extracellular] <=> Butyrate [cytoplasm] + H+ [cytoplasm]

19. Calcium transport via proton antiport, irreversible (CAt4i)
   calcium(2+) [extracellular] + H+ [cytoplasm] => calcium(2+) [cytoplasm] + H+ [extracellular]

20. cadmium transport out via ABC system (CD2abc1), EC 3.6.3.3, 3.6.3.46
   ATP [cytoplasm] + Cadmium [cytoplasm] + H2O [cytoplasm] => ADP [cytoplasm] + Cadmium [extracellular] + H+ [cytoplasm] + phosphate [cytoplasm]
   Genes: HGPB_RS01310 or HGPB_RS01530

21. L-cysteinylglycine transport via ABC system (CGLYabc)
   ATP [cytoplasm] + L-cysteinylglycine [extracellular] + H2O [cytoplasm] => ADP [cytoplasm] + L-cysteinylglycine [cytoplasm] + H+ [cytoplasm] + phosphate [cytoplasm]
   Genes: HGPB_RS01715 or HGPB_RS02855 or HGPB_RS05575 or HGPB_RS05585 or HGPB_RS05580 or HGPB_RS02860 or HGPB_RS01735 or HGPB_RS02875 or HGPB_RS05595

22. CO2 Transporter via Diffusion (CO2t)
   CO2 [extracellular] <=> CO2 [cytoplasm]

23. cobalt transport in/out via permease (no H+) (COBALTt5)
   Co2+ [cytoplasm] <=> Co2+ [extracellular]

24. chromate transport out via proton antiport (CRO4t3)
   chromate [cytoplasm] + H+ [extracellular] <=> chromate [extracellular] + H+ [cytoplasm]
   Genes: HGPB_RS03320 or HGPB_RS03315

25. D-Alanine Transport via Proton Symport (DALAt2r)
   D-alanine [extracellular] + H+ [extracellular] <=> D-alanine [cytoplasm] + H+ [cytoplasm]
   Genes: HGPB_RS06715

26. M-diaminopimelic acid ABC transport (DAPabc)
   meso-2,6-Diaminoheptanedioate [extracellular] + ATP [cytoplasm] + H2O [cytoplasm] => meso-2,6-Diaminoheptanedioate [cytoplasm] + ADP [cytoplasm] + H+ [cytoplasm] + phosphate [cytoplasm]

27. Deoxyribose transport via ABC system (DRIBabc)
   ATP [cytoplasm] + 2-deoxy-D-ribose [extracellular] + H2O [cytoplasm] => ADP [cytoplasm] + 2-deoxy-D-ribose [cytoplasm] + H+ [cytoplasm] + phosphate [cytoplasm]
   Genes: HGPB_RS07910 and HGPB_RS07900 and HGPB_RS07895 and HGPB_RS07905

28. iron (II) transport via ABC system (FE2abc)
   ATP [cytoplasm] + Fe2+ [extracellular] + H2O [cytoplasm] => ADP [cytoplasm] + Fe2+ [cytoplasm] + H+ [cytoplasm] + phosphate [cytoplasm]
   Genes: HGPB_RS07275

29. iron (III) transport via ABC system (FE3abc), EC 3.6.3.30
   ATP [cytoplasm] + Fe3+ [extracellular] + H2O [cytoplasm] => ADP [cytoplasm] + Fe3+ [cytoplasm] + H+ [cytoplasm] + phosphate [cytoplasm]

30. Folate Transport via Proton Symport (FOLt)
   Folate [extracellular] + H+ [extracellular] <=> Folate [cytoplasm] + H+ [cytoplasm]

31. formate transport in via proton symport (FORt2r)
   Formate [extracellular] + H+ [extracellular] <=> Formate [cytoplasm] + H+ [cytoplasm]
   Genes: HGPB_RS02580

32. D-glucose transport via ABC system (GLCabc), EC 3.6.3.17
   ATP [cytoplasm] + D-glucose [extracellular] + H2O [cytoplasm] => ADP [cytoplasm] + D-glucose [cytoplasm] + H+ [cytoplasm] + phosphate [cytoplasm]
   Genes: HGPB_RS04980

33. Glutarate transport via proton symport, reversible (GLUTARt2r)
   Glutarate [extracellular] + H+ [extracellular] <=> Glutarate [cytoplasm] + H+ [cytoplasm]

34. L-glutamate transport via proton symport, reversible (GLUt2r)
   L-glutamate [extracellular] + H+ [extracellular] <=> L-glutamate [cytoplasm] + H+ [cytoplasm]
   Genes: HGPB_RS03545 or HGPB_RS07395

35. Glycyl-L-asparagine transport via ABC system (GLYASNabc)
   ATP [cytoplasm] + Glycyl-L-asparagine [extracellular] + H2O [cytoplasm] => ADP [cytoplasm] + Glycyl-L-asparagine [cytoplasm] + H+ [cytoplasm] + phosphate [cytoplasm]
   Genes: HGPB_RS01715 or HGPB_RS05575 or HGPB_RS02855 or HGPB_RS05585 or HGPB_RS02860 or HGPB_RS05580 or HGPB_RS02875 or HGPB_RS01735 or HGPB_RS05595

36. Glycyl-L-aspartate transport via ABC system (GLYASPabc)
   ATP [cytoplasm] + Glycyl-L-aspartate [extracellular] + H2O [cytoplasm] => ADP [cytoplasm] + Glycyl-L-aspartate [cytoplasm] + H+ [cytoplasm] + phosphate [cytoplasm]
   Genes: HGPB_RS01715 or HGPB_RS02855 or HGPB_RS05575 or HGPB_RS05585 or HGPB_RS05580 or HGPB_RS02860 or HGPB_RS02875 or HGPB_RS01735 or HGPB_RS05595

37. Glycine betaine transport via proton symport, reversible (GLYBt2r)
   glycine betaine [extracellular] + H+ [extracellular] <=> glycine betaine [cytoplasm] + H+ [cytoplasm]
   Genes: HGPB_RS05505

38. sn-Glycerol 3-phosphate transport via ABC system (GLYC3Pabc), EC 3.6.3.20
   ATP [cytoplasm] + Glycerol 3-phosphate [extracellular] + H2O [cytoplasm] => ADP [cytoplasm] + Glycerol 3-phosphate [cytoplasm] + H+ [cytoplasm] + phosphate [cytoplasm]
   Genes: HGPB_RS06700

39. Gly-Cys ABC transporter (GLYCYSabc)
   ATP [cytoplasm] + Gly-Cys [extracellular] + H2O [cytoplasm] => ADP [cytoplasm] + Gly-Cys [cytoplasm] + H+ [cytoplasm] + phosphate [cytoplasm]
   Genes: HGPB_RS01715 or HGPB_RS05575 or HGPB_RS02855 or HGPB_RS05585 or HGPB_RS02860 or HGPB_RS05580 or HGPB_RS02875 or HGPB_RS01735 or HGPB_RS05595

40. Glycyl-L-glutamine transport via ABC system (GLYGLNabc)
   ATP [cytoplasm] + Glycyl-L-glutamine [extracellular] + H2O [cytoplasm] => ADP [cytoplasm] + Glycyl-L-glutamine [cytoplasm] + H+ [cytoplasm] + phosphate [cytoplasm]
   Genes: HGPB_RS02855 or HGPB_RS05575 or HGPB_RS01715 or HGPB_RS05585 or HGPB_RS05580 or HGPB_RS02860 or HGPB_RS01735 or HGPB_RS02875 or HGPB_RS05595

41. Glycyl-L-glutamate transport via ABC system (GLYGLUabc)
   ATP [cytoplasm] + Glycyl-L-glutamate [extracellular] + H2O [cytoplasm] => ADP [cytoplasm] + Glycyl-L-glutamate [cytoplasm] + H+ [cytoplasm] + phosphate [cytoplasm]
   Genes: HGPB_RS05575 or HGPB_RS02855 or HGPB_RS01715 or HGPB_RS05585 or HGPB_RS05580 or HGPB_RS02860 or HGPB_RS02875 or HGPB_RS01735 or HGPB_RS05595

42. Transport of Glycylleucine by the Apical Pept1 Amino Acid Transporters (GLYLEUPEPT1tc)
   Glycylleucine [extracellular] + H+ [extracellular] => Glycylleucine [cytoplasm] + H+ [cytoplasm]
   Genes: HGPB_RS02855 or HGPB_RS05575 or HGPB_RS01715 or HGPB_RS05585 or HGPB_RS02860 or HGPB_RS05580 or HGPB_RS01735 or HGPB_RS02875 or HGPB_RS05595

43. Glycyl-L-methionine transport via ABC system (GLYMETabc)
   ATP [cytoplasm] + Glycyl-L-methionine [extracellular] + H2O [cytoplasm] => ADP [cytoplasm] + Glycyl-L-methionine [cytoplasm] + H+ [cytoplasm] + phosphate [cytoplasm]
   Genes: HGPB_RS01715 or HGPB_RS05575 or HGPB_RS02855 or HGPB_RS05585 or HGPB_RS02860 or HGPB_RS05580 or HGPB_RS02875 or HGPB_RS01735 or HGPB_RS05595

44. Glycyl-L-phenylalanine transport via ABC system (GLYPHEabc)
   ATP [cytoplasm] + Glycylphenylalanine [extracellular] + H2O [cytoplasm] => ADP [cytoplasm] + Glycylphenylalanine [cytoplasm] + H+ [cytoplasm] + phosphate [cytoplasm]
   Genes: HGPB_RS05575 or HGPB_RS02855 or HGPB_RS01715 or HGPB_RS05585 or HGPB_RS05580 or HGPB_RS02860 or HGPB_RS01735 or HGPB_RS02875 or HGPB_RS05595

45. Glycyl-L-proline transport via ABC system (GLYPROabc)
   ATP [cytoplasm] + Glycylproline [extracellular] + H2O [cytoplasm] => ADP [cytoplasm] + Glycylproline [cytoplasm] + H+ [cytoplasm] + phosphate [cytoplasm]
   Genes: HGPB_RS05575 or HGPB_RS02855 or HGPB_RS01715 or HGPB_RS05585 or HGPB_RS02860 or HGPB_RS05580 or HGPB_RS01735 or HGPB_RS02875 or HGPB_RS05595

46. Glycyl-L-tyrosine transport via ABC system (GLYTYRabc)
   ATP [cytoplasm] + Glycyl-L-tyrosine [extracellular] + H2O [cytoplasm] => ADP [cytoplasm] + Glycyl-L-tyrosine [cytoplasm] + H+ [cytoplasm] + phosphate [cytoplasm]
   Genes: HGPB_RS01715 or HGPB_RS05575 or HGPB_RS02855 or HGPB_RS05585 or HGPB_RS05580 or HGPB_RS02860 or HGPB_RS02875 or HGPB_RS01735 or HGPB_RS05595

47. glycine reversible transport via sodium symport (GLYt4r)
   Glycine [extracellular] + Sodium [extracellular] <=> Glycine [cytoplasm] + Sodium [cytoplasm]
   Genes: HGPB_RS02715

48. H2O Transport via Diffusion (H2Ot)
   H2O [extracellular] <=> H2O [cytoplasm]

49. Heme transport via ABC system (HEMEti), EC 3.6.3.41
   ATP [cytoplasm] + H2O [cytoplasm] + Protoheme [extracellular] => ADP [cytoplasm] + H+ [cytoplasm] + Protoheme [cytoplasm] + phosphate [cytoplasm]

50. Mercury (Hg+2) ABC transporter (HG2abc)
   ATP [cytoplasm] + H2O [cytoplasm] + Hg2+ [cytoplasm] => ADP [cytoplasm] + H+ [cytoplasm] + Hg2+ [extracellular] + phosphate [cytoplasm]
   Genes: HGPB_RS01530 or HGPB_RS01310

51. L-histidine reversible transport via proton symport (HISt2r)
   H+ [extracellular] + L-histidine [extracellular] <=> H+ [cytoplasm] + L-histidine [cytoplasm]

52. Hypoxanthine Transport (HYXNt)
   Hypoxanthine [extracellular] <=> Hypoxanthine [cytoplasm]
   Genes: HGPB_RS07375

53. L-isoleucine transport via ABC system (ILEabc)
   ATP [cytoplasm] + H2O [cytoplasm] + L-isoleucine [extracellular] => ADP [cytoplasm] + H+ [cytoplasm] + L-isoleucine [cytoplasm] + phosphate [cytoplasm]
   Genes: HGPB_RS00020

54. L-isoleucine reversible transport via proton symport (ILEt2r)
   H+ [extracellular] + L-isoleucine [extracellular] <=> H+ [cytoplasm] + L-isoleucine [cytoplasm]
   Genes: HGPB_RS01910 or HGPB_RS00470

55. L-leucine transport via ABC system (LEUabc)
   ATP [cytoplasm] + H2O [cytoplasm] + L-leucine [extracellular] => ADP [cytoplasm] + H+ [cytoplasm] + L-leucine [cytoplasm] + phosphate [cytoplasm]
   Genes: HGPB_RS00020

56. L-leucine reversible transport via proton symport (LEUt2r)
   H+ [extracellular] + L-leucine [extracellular] <=> H+ [cytoplasm] + L-leucine [cytoplasm]
   Genes: HGPB_RS01910 or HGPB_RS00470

57. maltohexaose transport via ABC system (MALTHXabc)
   ATP [cytoplasm] + H2O [cytoplasm] + Maltohexaose [extracellular] => ADP [cytoplasm] + H+ [cytoplasm] + Maltohexaose [cytoplasm] + phosphate [cytoplasm]
   Genes: HGPB_RS04990

58. Maltotriose transport via ABC system (MALTTRabc), EC 3.6.3
   ATP [cytoplasm] + H2O [cytoplasm] + maltotriose [extracellular] => ADP [cytoplasm] + H+ [cytoplasm] + maltotriose [cytoplasm] + phosphate [cytoplasm]
   Genes: HGPB_RS04990 and unknown genes

59. maltose transport via ABC system (MALTabc), EC 3.6.3.19
   ATP [cytoplasm] + H2O [cytoplasm] + Maltose [extracellular] => ADP [cytoplasm] + H+ [cytoplasm] + Maltose [cytoplasm] + phosphate [cytoplasm]
   Genes: HGPB_RS04980 or unknown genes and HGPB_RS04990)

60. L-methionyl-L-alanine transport via ABC system (METALAabc)
   ATP [cytoplasm] + H2O [cytoplasm] + L-methionyl-L-alanine [extracellular] => ADP [cytoplasm] + H+ [cytoplasm] + L-methionyl-L-alanine [cytoplasm] + phosphate [cytoplasm]
   Genes: HGPB_RS05575 or HGPB_RS02855 or HGPB_RS01715 or HGPB_RS05585 or HGPB_RS02860 or HGPB_RS05580 or HGPB_RS01735 or HGPB_RS02875 or HGPB_RS05595

61. D-methionine transport via ABC system (METDabc)
   ATP [cytoplasm] + H2O [cytoplasm] + D-Methionine [extracellular] => ADP [cytoplasm] + H+ [cytoplasm] + D-Methionine [cytoplasm] + phosphate [cytoplasm]
   Genes: unknown gene and HGPB_RS01515 and HGPB_RS01520

62. L-methionine S-oxide transport via ABC system (METSOX1abc)
   ATP [cytoplasm] + H2O [cytoplasm] + L-Methionine Sulfoxide [extracellular] => ADP [cytoplasm] + H+ [cytoplasm] + L-Methionine Sulfoxide [cytoplasm] + phosphate [cytoplasm]
   Genes: HGPB_RS01515 and HGPB_RS01520 and unknown gene

63. L-methionine R-oxide transport via ABC system (METSOX2abc)
   ATP [cytoplasm] + H2O [cytoplasm] + L-methionine-R-sulfoxide [extracellular] => ADP [cytoplasm] + H+ [cytoplasm] + L-methionine-R-sulfoxide [cytoplasm] + phosphate [cytoplasm]
   Genes: unknown gene and HGPB_RS01515 and HGPB_RS01520

64. L-methionine transport via ABC system (METabc)
   ATP [cytoplasm] + H2O [cytoplasm] + L-methionine [extracellular] => ADP [cytoplasm] + H+ [cytoplasm] + L-methionine [cytoplasm] + phosphate [cytoplasm]
   Genes: unknown gene and HGPB_RS01515 and HGPB_RS01520

65. magnesium transport via ABC system (MG2abc), EC 3.6.3.2
   ATP [cytoplasm] + H2O [cytoplasm] + magnesium [extracellular] => ADP [cytoplasm] + H+ [cytoplasm] + magnesium [cytoplasm] + phosphate [cytoplasm]

66. Menaquinone secretion (menaquinone 7) (MK7te)
   Menaquinone 7 [extracellular] => Menaquinone 7 [cytoplasm]

67. manganese transport in via proton symport (MNt2)
   H+ [extracellular] + Mn2+ [extracellular] => H+ [cytoplasm] + Mn2+ [cytoplasm]

68. Sodium Proton Antiporter (H:Na Is 1:1) (NAt3_1)
   H+ [extracellular] + Sodium [cytoplasm] <=> H+ [cytoplasm] + Sodium [extracellular]
   Genes: HGPB_RS02925 or HGPB_RS08580 or ((HGPB_RS08580 or HGPB_RS02925) and unknown gene)

69. Transport of Ammonium ion (NH4tb), EC 3.2.1.18
   Ammonium [extracellular] <=> Ammonium [cytoplasm]

70. O2 transport in via diffusion (O2t5i)
   O2 [extracellular] => O2 [cytoplasm]

71. Lead (Pb+2) ABC transporter (PBt)
   ATP [cytoplasm] + H2O [cytoplasm] + Lead [cytoplasm] => ADP [cytoplasm] + H+ [cytoplasm] + Lead [extracellular] + phosphate [cytoplasm]
   Genes: HGPB_RS01310 or HGPB_RS01530

72. L-phenylalanine reversible transport via proton symport (PHEt2r)
   H+ [extracellular] + L-phenylalanine [extracellular] <=> H+ [cytoplasm] + L-phenylalanine [cytoplasm]

73. phosphate transport via ABC system (PIabc), EC 3.6.3.27
   ATP [cytoplasm] + H2O [cytoplasm] + phosphate [extracellular] => ADP [cytoplasm] + H+ [cytoplasm] + 2 phosphate [cytoplasm]
   Genes: HGPB_RS06480 and HGPB_RS06485 and HGPB_RS06495 and HGPB_RS06490

74. PIt7ir
   3 Sodium [extracellular] + phosphate [extracellular] => 3 Sodium [cytoplasm] + phosphate [cytoplasm]
   Genes: HGPB_RS07450

75. Pantothenate transport via ECF transporter (PNTOabc)
   ATP [cytoplasm] + H2O [cytoplasm] + (R)-Pantothenate [extracellular] => ADP [cytoplasm] + H+ [cytoplasm] + phosphate [cytoplasm] + (R)-Pantothenate [cytoplasm]

76. L-Proline Reversible Transport via Proton Symport (PROt2r)
   H+ [extracellular] + L-proline [extracellular] <=> H+ [cytoplasm] + L-proline [cytoplasm]

77. Putrescine-ABC transport (PTRCabc), EC 3.6.3.31
   ATP [cytoplasm] + H2O [cytoplasm] + Putrescine [extracellular] => ADP [cytoplasm] + H+ [cytoplasm] + phosphate [cytoplasm] + Putrescine [cytoplasm]
   Genes: unknown genes and HGPB_RS03835 and HGPB_RS03830 and HGPB_RS03840 and unknown gene and HGPB_RS03845

78. riboflavin transport in via proton symport reversible (RIBFLVt2r)
   H+ [extracellular] + Riboflavin [extracellular] <=> H+ [cytoplasm] + Riboflavin [cytoplasm]
   Genes: HGPB_RS01385

79. L-serine reversible transport via proton symport (SERt2r)
   H+ [extracellular] + L-serine [extracellular] <=> H+ [cytoplasm] + L-serine [cytoplasm]

80. Siroheme transport via ABC system (SHEMEabc)
   ATP [cytoplasm] + H2O [cytoplasm] + Siroheme [extracellular] => ADP [cytoplasm] + H+ [cytoplasm] + phosphate [cytoplasm] + Siroheme [cytoplasm]

81. sulfate transport in via proton symport (SO4t2)
   H+ [extracellular] + sulfate [extracellular] <=> H+ [cytoplasm] + sulfate [cytoplasm]

82. spermidine transport via ABC system (SPMDabc), EC 3.6.3.31
   ATP [cytoplasm] + H2O [cytoplasm] + Spermidine [extracellular] => ADP [cytoplasm] + H+ [cytoplasm] + phosphate [cytoplasm] + Spermidine [cytoplasm]
   Genes: unknown gene and HGPB_RS03830 and HGPB_RS03835 and unknown genes and HGPB_RS03845 and HGPB_RS03840

83. succinate transport via proton symport (SUCCt2r)
   H+ [extracellular] + Succinate [extracellular] <=> H+ [cytoplasm] + Succinate [cytoplasm]

84. Thymidine Transport in via Proton Symport Reversible (THMDt2r)
   H+ [extracellular] + Thymidine [extracellular] <=> H+ [cytoplasm] + Thymidine [cytoplasm]

85. Thiamine Transport in via Proton Antiport (THMt3)
   H+ [cytoplasm] + Thiamin [extracellular] <=> H+ [extracellular] + Thiamin [cytoplasm]

86. L-tryptophan reversible transport via proton symport (TRPt2r)
   H+ [extracellular] + L-tryptophan [extracellular] <=> H+ [cytoplasm] + L-tryptophan [cytoplasm]

87. L-tyrosine reversible transport via proton symport (TYRt2r)
   H+ [extracellular] + L-tyrosine [extracellular] <=> H+ [cytoplasm] + L-tyrosine [cytoplasm]

88. uracil transport in via proton symport reversible (URAt2r)
   H+ [extracellular] + uracil [extracellular] <=> H+ [cytoplasm] + uracil [cytoplasm]
   Genes: HGPB_RS01640

89. L-valine transport via ABC system (VALabc)
   ATP [cytoplasm] + H2O [cytoplasm] + L-valine [extracellular] => ADP [cytoplasm] + H+ [cytoplasm] + phosphate [cytoplasm] + L-valine [cytoplasm]
   Genes: HGPB_RS00020

90. L-valine reversible transport via proton symport (VALt2r)
   H+ [extracellular] + L-valine [extracellular] <=> H+ [cytoplasm] + L-valine [cytoplasm]
   Genes: HGPB_RS01910 or HGPB_RS00470

91. zinc transport via ABC system (ZNabc), EC 3.6.3.5
   ATP [cytoplasm] + H2O [cytoplasm] + Zinc [extracellular] => ADP [cytoplasm] + H+ [cytoplasm] + phosphate [cytoplasm] + Zinc [cytoplasm]
   Genes: HGPB_RS00150 and HGPB_RS00160 and unknown gene

92. Major Facilitator (Mfs) Tcdb:2.A.18.6.3 (r1144)
   L-glutamate [extracellular] + Sodium [extracellular] => L-glutamate [cytoplasm] + Sodium [cytoplasm]

93. Major Facilitator(MFS) TCDB:2.A.1.14.6 (r2137)
   Chloride [extracellular] <=> Chloride [cytoplasm]

94. Copper transport via ABC system (Cuabc), EC 3.6.3.4
   ATP [cytoplasm] + Cu2+ [extracellular] + H2O [cytoplasm] => ADP [cytoplasm] + Cu2+ [cytoplasm] + H+ [cytoplasm] + phosphate [cytoplasm]
   Genes: HGPB_RS01310 or HGPB_RS01530

95. Copper export via ATPase (Cut1), EC 3.6.3, 3.6.3.4
   ATP [cytoplasm] + Cu2+ [cytoplasm] + H2O [cytoplasm] => ADP [cytoplasm] + Cu2+ [extracellular] + H+ [cytoplasm] + phosphate [cytoplasm]
   Genes: HGPB_RS01310 or HGPB_RS01530

96. potassium transport via uniport reversible (facilitated diffusion) (Kt1r)
   potassium [extracellular] <=> potassium [cytoplasm]

97. potassium proton antiporter irreversible (Kt3)
   H+ [extracellular] + potassium [cytoplasm] => H+ [cytoplasm] + potassium [extracellular]
   Genes: HGPB_RS08250 or HGPB_RS08245 or HGPB_RS02270 or HGPB_RS02260

98. ornithine transport via diffusion (extracellular to periplasm) (ORNt)
   Ornithine [extracellular] <=> Ornithine [cytoplasm]

99. Y+Lat2 Utilized Transport (r1667)
   L-arginine [extracellular] + Ornithine [cytoplasm] <=> L-arginine [cytoplasm] + Ornithine [extracellular]
   Genes: HGPB_RS01685 or HGPB_RS00455

100. D-ribose transport out via ABC system (RIBABCte)
   ATP [cytoplasm] + H2O [cytoplasm] + D-ribose [cytoplasm] => ADP [cytoplasm] + H+ [cytoplasm] + phosphate [cytoplasm] + D-ribose [extracellular]
   Genes: HGPB_RS07900 and HGPB_RS07895 and HGPB_RS07910 and HGPB_RS07905

101. D-ribose transport via ABC system (RIBabc), EC 3.6.3.17
   ATP [cytoplasm] + H2O [cytoplasm] + D-ribose [extracellular] => ADP [cytoplasm] + H+ [cytoplasm] + phosphate [cytoplasm] + D-ribose [cytoplasm]
   Genes: HGPB_RS07905 and HGPB_RS07900 and HGPB_RS07895 and HGPB_RS07910

Genes: HGPB_RS01715, HGPB_RS02855, HGPB_RS05575, HGPB_RS05585, HGPB_RS02860, HGPB_RS05580, HGPB_RS02875, HGPB_RS01735, HGPB_RS05595, HGPB_RS06715, HGPB_RS01890, HGPB_RS04980, HGPB_RS05505, HGPB_RS06360, HGPB_RS06355, HGPB_RS07335, HGPB_RS01310, HGPB_RS01530, HGPB_RS03320, HGPB_RS03315, HGPB_RS07910, HGPB_RS07900, HGPB_RS07895, HGPB_RS07905, HGPB_RS07275, HGPB_RS02580, HGPB_RS03545, HGPB_RS07395, HGPB_RS06700, HGPB_RS02715, HGPB_RS07375, HGPB_RS00020, HGPB_RS01910, HGPB_RS00470, HGPB_RS08250, HGPB_RS08245, HGPB_RS02270, HGPB_RS02260, HGPB_RS04990, HGPB_RS01515, HGPB_RS01520, HGPB_RS02925, HGPB_RS08580, HGPB_RS06480, HGPB_RS06485, HGPB_RS06495, HGPB_RS06490, HGPB_RS07450, HGPB_RS03835, HGPB_RS03830, HGPB_RS03840, HGPB_RS03845, HGPB_RS01385, HGPB_RS01640, HGPB_RS00150, HGPB_RS00160, HGPB_RS01685, HGPB_RS00455